Pathway: Terpenoid backbone biosynthesis - Gloeothece verrucosa
KEGG pathway cyj00900
Organism: Gloeothece verrucosa (Prokaryotes > Bacteria > Cyanobacteriota > Gloeothece)
Genes are placed on KEGG's reference pathway by orthology. The organism may not use every step.
Class: Metabolism > Metabolism of terpenoids and polyketides

Terpenoids, also known as isoprenoids, are a large class of natural products consisting of isoprene (C5) units. There are two biosynthetic pathways, the mevalonate pathway and the non-mevalonate pathway or the MEP/DOXP pathway, for the terpenoid building blocks: isopentenyl diphosphate (IPP) and dimethylallyl diphosphate (DMAPP). The action of prenyltransferases then generates higher-order building blocks: geranyl diphosphate (GPP), farsenyl diphosphate (FPP), and geranylgeranyl diphosphate (GGPP), which are the precursors of monoterpenoids (C10), sesquiterpenoids (C15), and diterpenoids (C20), respectively. Condensation of these building blocks gives rise to the precursors of sterols (C30) and carotenoids (C40). The MEP/DOXP pathway is absent in higher animals and fungi, but in green plants the MEP/DOXP and mevalonate pathways co-exist in separate cellular compartments. The MEP/DOXP pathway, operating in the plastids, is responsible for the formation of essential oil monoterpenes and linalyl acetate, some sesquiterpenes, diterpenes, and carotenoids and phytol. The mevalonate pathway, operating in the cytosol, gives rise to triterpenes, sterols, and most sesquiterpenes.

C5 isoprenoid biosynthesis, non-mevalonate pathway (module M00096, complete in this genome):
1. D-Glyceraldehyde 3-phosphate + Pyruvate <=> 1-Deoxy-D-xylulose 5-phosphate. Pyruvate + D-Glyceraldehyde 3-phosphate <=> 1-Deoxy-D-xylulose 5-phosphate + CO2 (R05636, EC 2.2.1.7). Catalysed by 1-deoxy-D-xylulose-5-phosphate synthase: Cyan7822_0988.
2. 1-Deoxy-D-xylulose 5-phosphate => 2-C-Methyl-D-erythritol 4-phosphate. 2-C-Methyl-D-erythritol 4-phosphate + NADP+ <=> 1-Deoxy-D-xylulose 5-phosphate + NADPH + H+ (R05688, EC 1.1.1.267). Catalysed by 1-deoxy-D-xylulose-5-phosphate reductoisomerase: Cyan7822_4633.
3. 2-C-Methyl-D-erythritol 4-phosphate => 4-(Cytidine 5'-diphospho)-2-C-methyl-D-erythritol. 2-C-Methyl-D-erythritol 4-phosphate + CTP <=> 4-(Cytidine 5'-diphospho)-2-C-methyl-D-erythritol + Diphosphate (R05633, EC 2.7.7.60). Catalysed by 2-C-methyl-D-erythritol 4-phosphate cytidylyltransferase: Cyan7822_0322.
4. 4-(Cytidine 5'-diphospho)-2-C-methyl-D-erythritol => 2-Phospho-4-(cytidine 5'-diphospho)-2-C-methyl-D-erythritol. 4-(Cytidine 5'-diphospho)-2-C-methyl-D-erythritol + ATP <=> 2-Phospho-4-(cytidine 5'-diphospho)-2-C-methyl-D-erythritol + ADP (R05634, EC 2.7.1.148). Catalysed by 4-diphosphocytidyl-2-C-methyl-D-erythritol kinase: Cyan7822_0696.
5. 2-Phospho-4-(cytidine 5'-diphospho)-2-C-methyl-D-erythritol => 2-C-Methyl-D-erythritol 2,4-cyclodiphosphate. 2-Phospho-4-(cytidine 5'-diphospho)-2-C-methyl-D-erythritol <=> 2-C-Methyl-D-erythritol 2,4-cyclodiphosphate + CMP (R05637, EC 4.6.1.12). Catalysed by 2-C-methyl-D-erythritol 2,4-cyclodiphosphate synthase: Cyan7822_0609.
6. 2-C-Methyl-D-erythritol 2,4-cyclodiphosphate => 1-Hydroxy-2-methyl-2-butenyl 4-diphosphate. 2-C-Methyl-D-erythritol 2,4-cyclodiphosphate + 2 Reduced ferredoxin <=> 1-Hydroxy-2-methyl-2-butenyl 4-diphosphate + H2O + 2 Oxidized ferredoxin (R08689, EC 1.17.7.1). Catalysed by (E)-4-hydroxy-3-methylbut-2-enyl-diphosphate synthase: Cyan7822_1548. Alternatively: 1-Hydroxy-2-methyl-2-butenyl 4-diphosphate + H2O + Oxidized flavodoxin <=> 2-C-Methyl-D-erythritol 2,4-cyclodiphosphate + Reduced flavodoxin (R10859, EC 1.17.7.3). Catalysed by (E)-4-hydroxy-3-methylbut-2-enyl-diphosphate synthase: Cyan7822_1548.
7. 1-Hydroxy-2-methyl-2-butenyl 4-diphosphate => Isopentenyl diphosphate. 1-Hydroxy-2-methyl-2-butenyl 4-diphosphate + 2 Reduced ferredoxin + 2 H+ <=> Isopentenyl diphosphate + 2 Oxidized ferredoxin + H2O (R05884, EC 1.17.7.4). Catalysed by 4-hydroxy-3-methylbut-2-en-1-yl diphosphate reductase: Cyan7822_3197.
8. Isopentenyl diphosphate <=> Dimethylallyl diphosphate (R01123, EC 5.3.3.2). Catalysed by isopentenyl-diphosphate Delta-isomerase: Cyan7822_3503.

C10-C20 isoprenoid biosynthesis, bacteria (module M00364, complete in this genome):
1. Dimethylallyl diphosphate + Isopentenyl diphosphate => Geranyl diphosphate. Dimethylallyl diphosphate + Isopentenyl diphosphate <=> Diphosphate + Geranyl diphosphate (R01658, EC 2.5.1.1). Catalysed by geranylgeranyl diphosphate synthase, type II: Cyan7822_2713.
2. Geranyl diphosphate + Isopentenyl diphosphate => trans,trans-Farnesyl diphosphate. Geranyl diphosphate + Isopentenyl diphosphate <=> Diphosphate + trans,trans-Farnesyl diphosphate (R02003, EC 2.5.1.10). Catalysed by geranylgeranyl diphosphate synthase, type II: Cyan7822_2713.
3. trans,trans-Farnesyl diphosphate + Isopentenyl diphosphate => Geranylgeranyl diphosphate. trans,trans-Farnesyl diphosphate + Isopentenyl diphosphate <=> Diphosphate + Geranylgeranyl diphosphate (R02061, EC 2.5.1.29). Catalysed by geranylgeranyl diphosphate synthase, type II: Cyan7822_2713.

Further reactions:
* Acetyl-CoA <=> Acetoacetyl-CoA. 2 Acetyl-CoA <=> CoA + Acetoacetyl-CoA (R00238, EC 2.3.1.9). Catalysed by acetyl-CoA C-acetyltransferase: Cyan7822_1326.
* trans-Anhydromevalonate 5-phosphate => Isopentenyl phosphate. trans-Anhydromevalonate 5-phosphate <=> Isopentenyl phosphate + CO2 (R12895, EC 4.1.1.126). Catalysed by flavin prenyltransferase: Cyan7822_5444.
* 1-Hydroxy-2-methyl-2-butenyl 4-diphosphate => Dimethylallyl diphosphate. Dimethylallyl diphosphate + 2 Oxidized ferredoxin + H2O <=> 1-Hydroxy-2-methyl-2-butenyl 4-diphosphate + 2 Reduced ferredoxin + 2 H+ (R08210, EC 1.17.7.4). Catalysed by 4-hydroxy-3-methylbut-2-en-1-yl diphosphate reductase: Cyan7822_3197.
* Geranyl diphosphate => all-trans-Nonaprenyl diphosphate. Geranyl diphosphate + 7 Isopentenyl diphosphate <=> all-trans-Nonaprenyl diphosphate + 7 Diphosphate (R09250, EC 2.5.1.84). Catalysed by all-trans-nonaprenyl-diphosphate synthase: Cyan7822_0065.
* trans,trans-Farnesyl diphosphate => di-trans,poly-cis-Undecaprenyl diphosphate. trans,trans-Farnesyl diphosphate + 8 Isopentenyl diphosphate <=> di-trans,poly-cis-Undecaprenyl diphosphate + 8 Diphosphate (R06447, EC 2.5.1.31). Catalysed by undecaprenyl diphosphate synthase: Cyan7822_1151.
* Geranylgeranyl diphosphate => Phytyl diphosphate. Geranylgeranyl diphosphate + 3 H+ + 3 NADPH <=> Phytyl diphosphate + 3 NADP+ (R02063, EC 1.3.1.83). Catalysed by geranylgeranyl diphosphate/geranylgeranyl-bacteriochlorophyllide a reductase: Cyan7822_2454.
* Geranylgeranyl diphosphate => all-trans-Nonaprenyl diphosphate. Geranylgeranyl diphosphate + 5 Isopentenyl diphosphate <=> all-trans-Nonaprenyl diphosphate + 5 Diphosphate (R09251, EC 2.5.1.85). Catalysed by all-trans-nonaprenyl-diphosphate synthase: Cyan7822_0065.

Modules complete in this genome:
* C10-C20 isoprenoid biosynthesis, bacteria (M00364)
* C5 isoprenoid biosynthesis, non-mevalonate pathway (M00096)
